# RNA processing > pre-mRNA splicing > U2-type-intron-specific major spliceosome > U2 small nuclear ribonucleoprotein particle (snRNP) > U2AF pre-RNA splicing auxiliary factor heterodimer > small subunit U2AF1/U2AF35

Organism: Solanum tuberosum
Source: MapMan bin assignment (PLAZA 5.0)

Genes assigned to this bin (3):
- LOC102590524 (splicing factor U2af small subunit B-like)
- PGSC0003DMG400028265
- PGSC0003DMG400041923

Identifier: 16.2.1.2.11.1
Parent bin: RNA processing > pre-mRNA splicing > U2-type-intron-specific major spliceosome > U2 small nuclear ribonucleoprotein particle (snRNP) > U2AF pre-RNA splicing auxiliary factor heterodimer
